One subsystem of EMBL GEMs Lactobacillus hokkaidonensis JCM 18461 LOOC260, a genome-scale metabolic model of Lactobacillus hokkaidonensis JCM 18461 LOOC260: 4 reactions and 1 gene.
The model file names no subsystems; reactions are grouped by the subsystem or pathway that their identifiers have in BiGG, VMH, KEGG or MetaCyc, so a group may be only a fragment of its pathway.

1. Benzoylsuccinyl-CoA thiolase
   Coenzyme A + 4 H+ + O-Succinylbenzoyl-CoA <=> Succinyl-CoA + Benzoyl-CoA  (cytosol)

2. Benzyl alcohol dehydrogenase, EC 1.1.1.90
   Nicotinamide adenine dinucleotide + Benzyl alcohol <=> H+ + Nicotinamide adenine dinucleotide - reduced + Benzaldehyde  (cytosol)
   Genes: WP_041094326.1

3. Benzaldehyde dehydrogenase, EC 1.2.1.29
   H2O + Nicotinamide adenine dinucleotide + Benzaldehyde => 2 H+ + Nicotinamide adenine dinucleotide - reduced + Benzoate  (cytosol)

4. Benzoate CoA ligase, EC 6.2.1.25
   ATP + Coenzyme A + 4 H+ + Benzoate => AMP + Diphosphate + Benzoyl-CoA  (cytosol)

Subsystem: Aromatic Compound degradation